Clusters of the STRING functional association network
Organism: Panicum hallii var. hallii
Each line gives the genes, then the name.

GQ55_7G088600, GQ55_7G227500, GQ55_6G000700, GQ55_2G361100, GQ55_1G166600 -> Mixed, incl. Peptidase C1A, propeptide, and Asparaginyl endopeptidase
GQ55_8G009100, GQ55_7G070000, GQ55_5G490800, GQ55_3G007700, GQ55_3G333500 -> Saposin-like
GQ55_5G255800, GQ55_5G472000, GQ55_5G494300, GQ55_3G083900, GQ55_1G363700, GQ55_1G408400 -> Mixed, incl. Thioredoxin-like 3-1/3-2, and Programmed cell death involved in cell development
GQ55_6G121100, GQ55_5G123100, GQ55_4G010000, GQ55_3G031100, GQ55_3G031900, GQ55_1G019600 -> Senescence-associated vacuole, and Xylanase inhibitor N-terminal
GQ55_9G111100, GQ55_9G112500, GQ55_9G119200, GQ55_9G418700, GQ55_9G534200, GQ55_9G558300, GQ55_8G047600, GQ55_8G048100, GQ55_8G078000, GQ55_8G105000, GQ55_8G236100, GQ55_7G146600, GQ55_7G243500, GQ55_7G285300, GQ55_7G297200, GQ55_6G003300, GQ55_6G039300, GQ55_6G069600, GQ55_6G189800, GQ55_6G203300, GQ55_5G161400, GQ55_5G176500, GQ55_5G193100, GQ55_5G193300, GQ55_5G227200, GQ55_5G248200, GQ55_5G253400, GQ55_5G360700, GQ55_4G000200, GQ55_4G019800, GQ55_4G026900, GQ55_4G108100, GQ55_4G310700, GQ55_4G333900, GQ55_4G339100, GQ55_3G044500, GQ55_3G046600, GQ55_3G090300, GQ55_3G089400, GQ55_3G157900, GQ55_3G168800, GQ55_3G180200, GQ55_3G184400, GQ55_3G454000, GQ55_2G068900, GQ55_2G226200, GQ55_2G226600, GQ55_2G244900, GQ55_2G385200, GQ55_1G028600, GQ55_1G034300, GQ55_1G088200, GQ55_1G262600, GQ55_1G309800, GQ55_1G332300, GQ55_1G349700, GQ55_1G384800, GQ55_1G404800, GQ55_1G416400 -> MAPK cascade, and MAP kinase phosphatase activity
GQ55_9G099100, GQ55_9G209400, GQ55_9G216200, GQ55_9G377300, GQ55_9G377400, GQ55_9G377500, GQ55_9G457200, GQ55_9G497300, GQ55_9G581800, GQ55_9G630900, GQ55_8G097700, GQ55_7G092900, GQ55_7G093000, GQ55_7G094000, GQ55_7G118000, GQ55_7G219100, GQ55_6G027200, GQ55_6G086300, GQ55_6G173400, GQ55_6G283300, GQ55_5G073000, GQ55_5G233200, GQ55_5G276400, GQ55_5G380200, GQ55_5G380000, GQ55_5G380100, GQ55_5G485900, GQ55_4G279500, GQ55_3G120200, GQ55_3G120400, GQ55_3G154700, GQ55_3G155000, GQ55_3G260700, GQ55_3G260900, GQ55_3G402100, GQ55_3G467500, GQ55_3G477500, GQ55_2G023200, GQ55_2G103900, GQ55_2G108700, GQ55_2G108800, GQ55_2G276400, GQ55_2G283200, GQ55_2G283300, GQ55_2G283100, GQ55_2G297700, GQ55_2G337700, GQ55_2G353200, GQ55_2G385000, GQ55_2G384900, GQ55_2G420600, GQ55_2G459600, GQ55_1G009200, GQ55_1G172500, GQ55_1G221000, GQ55_1G234200, GQ55_1G370200 -> Serine carboxypeptidase, and Beta-galactosidase, beta-sandwich domain
GQ55_9G099100, GQ55_9G209400, GQ55_9G216200, GQ55_9G377300, GQ55_9G377400, GQ55_9G377500, GQ55_9G457200, GQ55_9G497300, GQ55_9G581800, GQ55_9G630900, GQ55_8G097700, GQ55_7G092900, GQ55_7G093000, GQ55_7G094000, GQ55_7G118000, GQ55_7G219100, GQ55_6G086300, GQ55_6G173400, GQ55_6G283300, GQ55_5G073000, GQ55_5G233200, GQ55_5G276400, GQ55_5G380200, GQ55_5G380000, GQ55_5G380100, GQ55_5G485900, GQ55_3G120200, GQ55_3G120400, GQ55_3G154700, GQ55_3G155000, GQ55_3G260700, GQ55_3G260900, GQ55_3G402100, GQ55_3G467500, GQ55_3G477500, GQ55_2G108700, GQ55_2G108800, GQ55_2G276400, GQ55_2G283200, GQ55_2G283300, GQ55_2G283100, GQ55_2G297700, GQ55_2G337700, GQ55_2G353200, GQ55_2G385000, GQ55_2G384900, GQ55_2G420600, GQ55_2G459600, GQ55_1G009200, GQ55_1G172500, GQ55_1G221000, GQ55_1G370200 -> Serine carboxypeptidase, and Beta-galactosidase, beta-sandwich domain
GQ55_9G099100, GQ55_9G209400, GQ55_9G216200, GQ55_9G377300, GQ55_9G377400, GQ55_9G377500, GQ55_9G457200, GQ55_9G497300, GQ55_9G581800, GQ55_8G097700, GQ55_7G092900, GQ55_7G093000, GQ55_7G094000, GQ55_7G118000, GQ55_7G219100, GQ55_6G086300, GQ55_6G173400, GQ55_6G283300, GQ55_5G073000, GQ55_5G233200, GQ55_5G276400, GQ55_5G380000, GQ55_5G485900, GQ55_3G120200, GQ55_3G154700, GQ55_3G155000, GQ55_3G260700, GQ55_3G260900, GQ55_3G402100, GQ55_3G467500, GQ55_2G108700, GQ55_2G108800, GQ55_2G276400, GQ55_2G283200, GQ55_2G283300, GQ55_2G283100, GQ55_2G297700, GQ55_2G337700, GQ55_2G353200, GQ55_2G385000, GQ55_2G384900, GQ55_2G420600, GQ55_2G459600, GQ55_1G009200, GQ55_1G172500, GQ55_1G221000 -> Serine carboxypeptidase, and Beta-galactosidase, beta-sandwich domain
GQ55_9G099100, GQ55_9G209400, GQ55_9G377300, GQ55_9G377400, GQ55_9G377500, GQ55_9G457200, GQ55_9G497300, GQ55_9G581800, GQ55_8G097700, GQ55_7G092900, GQ55_7G093000, GQ55_7G219100, GQ55_6G173400, GQ55_6G283300, GQ55_5G073000, GQ55_5G233200, GQ55_5G276400, GQ55_5G380000, GQ55_3G120200, GQ55_3G154700, GQ55_3G155000, GQ55_3G260700, GQ55_3G402100, GQ55_3G467500, GQ55_2G108700, GQ55_2G108800, GQ55_2G276400, GQ55_2G283200, GQ55_2G283300, GQ55_2G337700, GQ55_2G353200, GQ55_2G385000, GQ55_2G384900, GQ55_2G420600, GQ55_2G459600, GQ55_1G009200, GQ55_1G172500 -> Serine carboxypeptidase, and Galactose binding lectin domain
GQ55_9G099100, GQ55_9G209400, GQ55_9G377300, GQ55_9G377400, GQ55_9G377500, GQ55_9G497300, GQ55_9G581800, GQ55_8G097700, GQ55_7G092900, GQ55_7G093000, GQ55_7G219100, GQ55_6G173400, GQ55_6G283300, GQ55_5G073000, GQ55_5G233200, GQ55_5G276400, GQ55_5G380000, GQ55_3G120200, GQ55_3G154700, GQ55_3G155000, GQ55_3G260700, GQ55_3G402100, GQ55_2G108700, GQ55_2G283200, GQ55_2G337700, GQ55_2G353200, GQ55_2G385000, GQ55_2G420600, GQ55_2G459600, GQ55_1G009200, GQ55_1G172500 -> Serine carboxypeptidase, and Galactose binding lectin domain
GQ55_9G099100, GQ55_9G377300, GQ55_9G377500, GQ55_9G497300, GQ55_9G581800, GQ55_7G092900, GQ55_7G093000, GQ55_7G219100, GQ55_6G173400, GQ55_6G283300, GQ55_5G073000, GQ55_5G233200, GQ55_5G276400, GQ55_5G380000, GQ55_3G120200, GQ55_3G154700, GQ55_3G155000, GQ55_3G260700, GQ55_3G402100, GQ55_2G108700, GQ55_2G283200, GQ55_2G337700, GQ55_2G353200, GQ55_1G009200, GQ55_1G172500 -> Serine carboxypeptidase, and Galactose binding lectin domain
GQ55_9G099100, GQ55_9G377300, GQ55_9G581800, GQ55_7G092900, GQ55_7G093000, GQ55_7G219100, GQ55_6G173400, GQ55_6G283300, GQ55_5G073000, GQ55_5G276400, GQ55_5G380000, GQ55_3G120200, GQ55_3G154700, GQ55_3G155000, GQ55_3G260700, GQ55_2G108700, GQ55_2G283200, GQ55_2G337700, GQ55_1G009200, GQ55_1G172500 -> Serine carboxypeptidase, and Galactose binding lectin domain
GQ55_9G099100, GQ55_7G093000, GQ55_7G219100, GQ55_6G283300, GQ55_5G073000, GQ55_5G276400, GQ55_3G120200, GQ55_3G155000, GQ55_3G260700, GQ55_2G108700, GQ55_2G283200, GQ55_1G009200, GQ55_1G172500 -> Serine carboxypeptidase, and Glycosyl hydrolases family 35
GQ55_7G093000, GQ55_6G283300, GQ55_3G120200, GQ55_3G155000, GQ55_3G260700, GQ55_2G108700, GQ55_2G283200, GQ55_1G172500 -> Galactose binding lectin domain, and Serine carboxypeptidase
GQ55_9G099100, GQ55_7G219100, GQ55_5G073000, GQ55_5G276400, GQ55_1G009200 -> Glycosyl hydrolases family 35, and Serine carboxypeptidase
GQ55_9G377500, GQ55_9G497300, GQ55_5G233200, GQ55_3G402100, GQ55_2G353200 -> Serine carboxypeptidase, and Eukaryotic aspartyl protease
GQ55_9G058300, GQ55_9G123100, GQ55_9G412800, GQ55_9G515100, GQ55_9G577300, GQ55_9G585700, GQ55_9G615900, GQ55_9G641800, GQ55_7G312300, GQ55_6G018300, GQ55_6G110300, GQ55_6G240600, GQ55_5G163300, GQ55_5G335900, GQ55_5G409800, GQ55_5G446700, GQ55_5G473000, GQ55_3G146700, GQ55_2G366100, GQ55_1G048200, GQ55_1G158000 -> Mixed, incl. COP9 signalosome, and DDB1- and CUL4-associated factor 8-like
GQ55_7G094000, GQ55_6G086300, GQ55_5G485900, GQ55_2G297700, GQ55_1G221000 -> CND41-like, and Serine carboxypeptidase
GQ55_9G058300, GQ55_9G123100, GQ55_9G577300, GQ55_9G585700, GQ55_9G615900, GQ55_9G641800, GQ55_7G312300, GQ55_6G018300, GQ55_6G110300, GQ55_6G240600, GQ55_5G409800, GQ55_5G446700, GQ55_3G146700, GQ55_2G366100, GQ55_1G048200, GQ55_1G158000 -> COP9 signalosome, and Regulation of cell cycle checkpoint
GQ55_9G031600, GQ55_9G161800, GQ55_8G051700, GQ55_8G060500, GQ55_8G079800, GQ55_8G120200, GQ55_8G212300, GQ55_8G212600, GQ55_7G225800, GQ55_6G176400, GQ55_5G146700, GQ55_5G146800, GQ55_5G212500, GQ55_5G421400, GQ55_4G341000, GQ55_3G231100, GQ55_3G344700, GQ55_2G093800, GQ55_2G232400, GQ55_1G012900, GQ55_1G086600, GQ55_1G311800 -> Mixed, incl. Serpin family, and Aminopeptidase N-like , N-terminal domain
GQ55_9G031600, GQ55_9G161800, GQ55_8G079800, GQ55_8G212300, GQ55_8G212600, GQ55_7G225800, GQ55_6G176400, GQ55_5G146700, GQ55_5G146800, GQ55_5G212500, GQ55_5G421400, GQ55_4G341000, GQ55_3G231100, GQ55_3G344700, GQ55_2G232400, GQ55_1G012900, GQ55_1G086600 -> Serpin family, and Aminopeptidase N-like , N-terminal domain
GQ55_9G031600, GQ55_9G161800, GQ55_8G079800, GQ55_8G212600, GQ55_7G225800, GQ55_6G176400, GQ55_5G146700, GQ55_5G146800, GQ55_2G232400, GQ55_1G086600 -> Serpin family, and Aminopeptidase N-like , N-terminal domain
GQ55_9G615900, GQ55_9G641800, GQ55_7G312300, GQ55_6G018300, GQ55_6G240600, GQ55_5G409800, GQ55_2G366100 -> COP9 signalosome
GQ55_9G031600, GQ55_8G079800, GQ55_7G225800, GQ55_5G146700, GQ55_1G086600 -> Aminopeptidase N-like , N-terminal domain, and Serpin family
GQ55_5G212500, GQ55_4G341000, GQ55_3G231100, GQ55_3G344700, GQ55_1G012900 -> Zn_pept, and Domain of unknown function (DUF4371)
GQ55_6G291300, GQ55_5G052700, GQ55_5G232200, GQ55_5G403500, GQ55_3G168000 -> Phytepsin, and Neurolysin/Thimet oligopeptidase, N-terminal
GQ55_9G415000, GQ55_9G545700, GQ55_9G572100, GQ55_8G110300, GQ55_7G306000, GQ55_7G338900, GQ55_6G021400, GQ55_5G105600, GQ55_4G126000, GQ55_4G170800, GQ55_4G266300, GQ55_2G462400, GQ55_1G184700, GQ55_1G292700, GQ55_1G311900, GQ55_1G331000, GQ55_1G357700, GQ55_1G384500 -> Mixed, incl. Serine carboxypeptidases, histidine active site, and Nucellin
GQ55_9G415000, GQ55_9G545700, GQ55_8G110300, GQ55_7G306000, GQ55_7G338900, GQ55_6G021400, GQ55_4G266300, GQ55_2G462400, GQ55_1G184700, GQ55_1G311900, GQ55_1G331000 -> Mixed, incl. Serine carboxypeptidases, histidine active site, and Eukaryotic aspartyl protease
GQ55_9G545700, GQ55_8G110300, GQ55_7G306000, GQ55_7G338900, GQ55_4G266300, GQ55_1G331000 -> Mixed, incl. Dienelactone hydrolase family, and Peptidase S8, subtilisin, Ser-active site
GQ55_9G572100, GQ55_5G105600, GQ55_4G126000, GQ55_4G170800, GQ55_1G292700, GQ55_1G357700, GQ55_1G384500 -> Mixed, incl. Nucellin, and BAG-associated GRAM protein 1-like
GQ55_9G452400, GQ55_9G452500, GQ55_9G487800, GQ55_9G497100, GQ55_7G245300, GQ55_6G223100, GQ55_5G027400, GQ55_4G045400, GQ55_4G128700, GQ55_3G056400, GQ55_3G441100, GQ55_3G452500, GQ55_2G276300, GQ55_2G374900, GQ55_2G384800, GQ55_2G384700, GQ55_2G384600, GQ55_1G134200 -> Ascorbate oxidase homologue, first cupredoxin domain, and Pepsin-like domain, plant
GQ55_9G452400, GQ55_9G452500, GQ55_9G487800, GQ55_6G223100, GQ55_4G128700, GQ55_3G056400, GQ55_3G441100, GQ55_3G452500, GQ55_2G276300, GQ55_2G374900, GQ55_2G384800, GQ55_2G384600 -> Pepsin-like domain, plant, and Ascorbate oxidase homologue, first cupredoxin domain
GQ55_9G487800, GQ55_4G128700, GQ55_3G452500, GQ55_2G276300, GQ55_2G374900, GQ55_2G384800 -> Ascorbate oxidase homologue, first cupredoxin domain, and Pepsin-like domain, plant
GQ55_9G111100, GQ55_9G112500, GQ55_9G119200, GQ55_9G418700, GQ55_9G534200, GQ55_9G558300, GQ55_8G047600, GQ55_8G048100, GQ55_8G078000, GQ55_8G105000, GQ55_7G146600, GQ55_7G243500, GQ55_7G285300, GQ55_7G297200, GQ55_6G003300, GQ55_6G039300, GQ55_6G189800, GQ55_6G203300, GQ55_5G161400, GQ55_5G176500, GQ55_5G193100, GQ55_5G227200, GQ55_5G248200, GQ55_5G253400, GQ55_5G360700, GQ55_4G000200, GQ55_4G019800, GQ55_4G026900, GQ55_4G108100, GQ55_4G310700, GQ55_4G333900, GQ55_4G339100, GQ55_3G044500, GQ55_3G046600, GQ55_3G090300, GQ55_3G089400, GQ55_3G157900, GQ55_3G168800, GQ55_3G184400, GQ55_3G454000, GQ55_2G226600, GQ55_2G244900, GQ55_2G385200, GQ55_1G028600, GQ55_1G034300, GQ55_1G088200, GQ55_1G262600, GQ55_1G332300, GQ55_1G349700, GQ55_1G384800, GQ55_1G404800, GQ55_1G416400 -> MAPK cascade, and MAP kinase phosphatase activity
GQ55_9G058300, GQ55_9G123100, GQ55_5G446700, GQ55_3G146700, GQ55_1G048200 -> Mixed, incl. Cullin, conserved site, and Zinc finger, RING-H2-type
GQ55_9G057400, GQ55_9G294100, GQ55_9G293400, GQ55_9G317500, GQ55_9G372500, GQ55_9G454200, GQ55_9G462400, GQ55_9G541200, GQ55_8G161800, GQ55_8G161700, GQ55_8G213100, GQ55_8G222600, GQ55_7G069800, GQ55_7G087400, GQ55_7G134400, GQ55_7G199600, GQ55_7G311500, GQ55_7G327800, GQ55_6G009700, GQ55_6G222400, GQ55_6G219700, GQ55_6G238600, GQ55_5G090000, GQ55_5G168000, GQ55_5G173300, GQ55_5G173200, GQ55_5G256600, GQ55_5G257000, GQ55_5G534600, GQ55_4G143000, GQ55_4G245700, GQ55_4G275900, GQ55_4G312600, GQ55_4G341300, GQ55_4G347800, GQ55_3G034700, GQ55_3G159500, GQ55_3G195700, GQ55_3G285200, GQ55_3G464900, GQ55_2G022500, GQ55_2G030000, GQ55_2G038500, GQ55_2G048300, GQ55_2G093600, GQ55_2G259900, GQ55_2G268200, GQ55_2G275500, GQ55_2G294100, GQ55_2G334800, GQ55_2G402300, GQ55_1G015400, GQ55_1G021100, GQ55_1G084100, GQ55_1G230200, GQ55_1G387800, GQ55_1G396300, GQ55_1G449400 -> Mixed, incl. TB2/DP1, HVA22 family, and Endoplasmic reticulum organization
GQ55_9G057400, GQ55_9G294100, GQ55_9G293400, GQ55_9G454200, GQ55_9G541200, GQ55_8G161800, GQ55_8G161700, GQ55_8G213100, GQ55_8G222600, GQ55_7G069800, GQ55_7G087400, GQ55_7G134400, GQ55_7G199600, GQ55_7G311500, GQ55_7G327800, GQ55_6G009700, GQ55_6G222400, GQ55_5G090000, GQ55_5G168000, GQ55_5G173300, GQ55_5G173200, GQ55_5G256600, GQ55_5G534600, GQ55_4G143000, GQ55_4G245700, GQ55_4G275900, GQ55_4G312600, GQ55_4G341300, GQ55_4G347800, GQ55_3G034700, GQ55_3G159500, GQ55_3G195700, GQ55_3G285200, GQ55_3G464900, GQ55_2G022500, GQ55_2G030000, GQ55_2G038500, GQ55_2G048300, GQ55_2G093600, GQ55_2G259900, GQ55_2G268200, GQ55_2G275500, GQ55_2G294100, GQ55_2G334800, GQ55_2G402300, GQ55_1G015400, GQ55_1G021100, GQ55_1G084100, GQ55_1G230200, GQ55_1G387800, GQ55_1G396300, GQ55_1G449400 -> Mixed, incl. TB2/DP1, HVA22 family, and GB1/RHD3-type guanine nucleotide-binding (G) domain
GQ55_9G057400, GQ55_9G454200, GQ55_9G541200, GQ55_8G161800, GQ55_8G161700, GQ55_8G213100, GQ55_8G222600, GQ55_7G069800, GQ55_7G087400, GQ55_7G134400, GQ55_7G199600, GQ55_7G311500, GQ55_7G327800, GQ55_6G222400, GQ55_5G090000, GQ55_5G173300, GQ55_5G173200, GQ55_5G534600, GQ55_4G143000, GQ55_4G275900, GQ55_4G312600, GQ55_4G341300, GQ55_4G347800, GQ55_3G034700, GQ55_3G159500, GQ55_3G195700, GQ55_3G285200, GQ55_3G464900, GQ55_2G022500, GQ55_2G030000, GQ55_2G038500, GQ55_2G048300, GQ55_2G093600, GQ55_2G259900, GQ55_2G268200, GQ55_2G275500, GQ55_2G294100, GQ55_2G334800, GQ55_2G402300, GQ55_1G015400, GQ55_1G021100, GQ55_1G084100, GQ55_1G230200, GQ55_1G387800, GQ55_1G396300, GQ55_1G449400 -> Mixed, incl. TB2/DP1, HVA22 family, and GB1/RHD3-type guanine nucleotide-binding (G) domain
GQ55_9G057400, GQ55_9G454200, GQ55_9G541200, GQ55_8G161800, GQ55_8G161700, GQ55_8G213100, GQ55_8G222600, GQ55_7G087400, GQ55_7G134400, GQ55_7G311500, GQ55_7G327800, GQ55_6G222400, GQ55_5G090000, GQ55_5G173300, GQ55_5G173200, GQ55_5G534600, GQ55_4G143000, GQ55_4G275900, GQ55_4G341300, GQ55_4G347800, GQ55_3G034700, GQ55_3G159500, GQ55_3G195700, GQ55_3G464900, GQ55_2G022500, GQ55_2G030000, GQ55_2G048300, GQ55_2G268200, GQ55_2G275500, GQ55_2G294100, GQ55_2G334800, GQ55_2G402300, GQ55_1G015400, GQ55_1G021100, GQ55_1G084100, GQ55_1G230200, GQ55_1G387800, GQ55_1G396300, GQ55_1G449400 -> Mixed, incl. TB2/DP1, HVA22 family, and GB1/RHD3-type guanine nucleotide-binding (G) domain
GQ55_9G057400, GQ55_9G541200, GQ55_8G161800, GQ55_8G161700, GQ55_8G213100, GQ55_8G222600, GQ55_7G087400, GQ55_7G134400, GQ55_7G311500, GQ55_7G327800, GQ55_6G222400, GQ55_5G090000, GQ55_5G173200, GQ55_5G534600, GQ55_4G143000, GQ55_4G275900, GQ55_4G341300, GQ55_4G347800, GQ55_3G034700, GQ55_3G159500, GQ55_3G464900, GQ55_2G022500, GQ55_2G030000, GQ55_2G268200, GQ55_2G275500, GQ55_2G402300, GQ55_1G021100, GQ55_1G084100, GQ55_1G230200, GQ55_1G387800, GQ55_1G396300, GQ55_1G449400 -> Mixed, incl. TB2/DP1, HVA22 family, and RHD3/Sey1
